A KEGG organism pathway
Organism: Phragmites australis (common reed) (Eukaryotes > Plants > Monocots > Grass family)
Genes are placed on KEGG's reference pathway by orthology. The organism may not use every step.

Reaction sequence 1:
1. Pectin => Pectate. Pectin + n H2O <=> n Methanol + Pectate (R02362, EC 3.1.1.11). Catalysed by pectinesterase: 133885019, 133885227, 133886537, 133887096, 133889378, 133890376, 133891276, 133891525, 133891967, 133892404, 133893403, 133893941, 133894863, 133897063, 133898436, 133900449, 133903922, 133905447, 133907765, 133908906, 133909889, 133909994, 133911059, 133911070, 133914761, 133920272, 133923530, 133928753, 133929879.
2. Pectate => Digalacturonate. Pectate + H2O <=> Digalacturonate + Pectate (R02360, EC 3.2.1.15). Catalysed by polygalacturonase: 133884287, 133887428, 133889561, 133899882, 133910194, 133910811, 133910813, 133910947, 133911282.
3. Digalacturonate => D-Galacturonate. Digalacturonate + H2O <=> 2 D-Galacturonate (R07413, EC 3.2.1.67). Catalysed by galacturan 1,4-alpha-galacturonidase: 133883262, 133883589, 133888342, 133895075, 133898547, 133920668, 133925917.

Reaction sequence 2:
1. myo-Inositol => D-Glucuronate. myo-Inositol + Oxygen <=> D-Glucuronate + H2O (R01184, EC 1.13.99.1). Catalysed by inositol oxygenase: 133926896, 133930405.
2. D-Glucuronate <=> D-Glucuronate 1-phosphate. ATP + D-Glucuronate <=> ADP + D-Glucuronate 1-phosphate (R01476, EC 2.7.1.43). Catalysed by glucuronokinase: 133904377.
3. D-Glucuronate 1-phosphate <=> UDP-glucuronate. UTP + D-Glucuronate 1-phosphate <=> Diphosphate + UDP-glucuronate (R01381, EC 2.7.7.64). Catalysed by UDP-sugar pyrophosphorylase: 133927331, 133931365.

Further reactions:
  UDP-glucose <=> UDP-glucuronate. UDP-glucose + H2O + 2 NAD+ <=> UDP-glucuronate + 2 NADH + 2 H+ (R00286, EC 1.1.1.22). Catalysed by UDPglucose 6-dehydrogenase: 133891007, 133896008, 133898935, 133911887, 133913352, 133914257, 133915409, 133916662.
  D-Glucuronate <=> L-Gulonate. L-Gulonate + NADP+ <=> D-Glucuronate + NADPH + H+ (R01481, EC 1.1.1.2). Catalysed by alcohol dehydrogenase (NADP+): 133909146, 133924474, 133929004, 133929005, 133929070.
  Xylitol <=> D-Xylulose. Xylitol + NAD+ <=> D-Xylulose + NADH + H+ (R01896, EC 1.1.1.14). Catalysed by L-iditol 2-dehydrogenase: 133895424.
  D-Xylulose <=> D-Xylulose 5-phosphate. ATP + D-Xylulose <=> ADP + D-Xylulose 5-phosphate (R01639, EC 2.7.1.17). Catalysed by xylulokinase: 133893506, 133906526.
  D-Glucose 1-phosphate => UDP-glucose. UTP + D-Glucose 1-phosphate <=> Diphosphate + UDP-glucose (R00289, EC 2.7.7.64, 2.7.7.9). Catalysed by UTP--glucose-1-phosphate uridylyltransferase: 133897092, 133901273, 133922824; UDP-sugar pyrophosphorylase: 133927331, 133931365.
  D-Xylose <=> D-Xylulose (R01432, EC 5.3.1.5). Catalysed by xylose isomerase: 133890854, 133892914.
  Pectate => D-Galacturonate. Pectate + H2O <=> D-Galacturonate + Pectate (R01982, EC 3.2.1.15, 3.2.1.67). Catalysed by polygalacturonase: 133884287, 133887428, 133889561, 133899882, 133910194, 133910811, 133910813, 133910947, 133911282; galacturan 1,4-alpha-galacturonidase: 133883262, 133883589, 133888342, 133895075, 133898547, 133920668, 133925917.
  Pectate => 4-(4-Deoxy-alpha-D-gluc-4-enuronosyl)-D-galacturonate. Pectate <=> 4-(4-Deoxy-alpha-D-gluc-4-enuronosyl)-D-galacturonate + Pectate (R02361, EC 4.2.2.2). Catalysed by pectate lyase: 133883254, 133883335, 133883358, 133889704, 133891973, 133899811, 133903552, 133906959, 133907769, 133918614, 133922410, 133923882, 133925938, 133927851.
  D-Ribulose 5-phosphate <=> D-Xylulose 5-phosphate (R01529, EC 5.1.3.1). Catalysed by ribulose-phosphate 3-epimerase: 133902361, 133911686, 133916840.
  D-Ribulose <=> D-Ribulose 5-phosphate. ATP + D-Ribulose <=> ADP + D-Ribulose 5-phosphate (R01526, EC 2.7.1.47). Catalysed by D-ribulokinase: 133922559; D-ribulokinase: 133893151.

Name of this pathway: Pentose and glucuronate interconversions - Phragmites australis (common reed)
KEGG pathway paua00040
Class: Metabolism > Carbohydrate metabolism

Modules complete in this genome:
  Pectin degradation (M00081)
  UDP-GlcA biosynthesis, myo-inositol => GlcA => UDP-GlcA (M00994)
